Organism: Candidatus Methanobinarius endosymbioticus. Proteins placed by automatic annotation (unreviewed entries).

Sub-pathway: L-threonine from L-aspartate
Step 1 of 5: aspartate kinase (EC 2.7.2.4). Genes: ALNOE001_01820 (A0A366MFR1)
  L-aspartate + ATP = 4-phospho-L-aspartate + ADP [RHEA:23776]
Step 2 of 5: aspartate-semialdehyde dehydrogenase (EC 1.2.1.11). Genes: asd_1 (ALNOE001_01850, A0A366MFC3)
  L-aspartate 4-semialdehyde + phosphate + NADP(+) = 4-phospho-L-aspartate + NADPH + H(+) [RHEA:24284]
Step 5 of 5: threonine synthase (EC 4.2.3.1). Genes: thrC (ALNOE001_00340, A0A366MEY8)
  O-phospho-L-homoserine + H2O = L-threonine + phosphate [RHEA:10840]

Not placed at a step:
Other members. Genes: ALNOE001_18360 (A0A366MAK9)

Pathway: L-threonine biosynthesis (amino-acid biosynthesis) in Candidatus Methanobinarius endosymbioticus.
